Pathway: Tyrosine metabolism - Paucilactobacillus hokkaidonensis
KEGG pathway lho00350
Organism: Paucilactobacillus hokkaidonensis (Prokaryotes > Bacteria > Bacilli > Paucilactobacillus)
The steps and any description are KEGG's general ones. This genome's genes are matched to them by orthology.
Only part of this genome's gene assignments is listed here.
Class: Metabolism > Amino acid metabolism

Reactions
L-Tyrosine <=> 3-(4-Hydroxyphenyl)pyruvate. L-Tyrosine + 2-Oxoglutarate <=> 3-(4-Hydroxyphenyl)pyruvate + L-Glutamate (R00734, EC 2.6.1.9). Catalysed by histidinol-phosphate aminotransferase: hisC (LOOC260_121460).
4-Hydroxyphenylacetaldehyde => 4-Hydroxyphenylethanol. 4-Hydroxyphenylethanol + NAD+ <=> 4-Hydroxyphenylacetaldehyde + NADH + H+ (R04304, EC 1.1.1.90). Catalysed by aryl-alcohol dehydrogenase: LOOC260_105940, LOOC260_106200, LOOC260_117590.
Succinate semialdehyde => Succinate. Succinate semialdehyde + NAD+ + H2O <=> Succinate + NADH + H+ (R00713, EC 1.2.1.16). Catalysed by succinate-semialdehyde dehydrogenase / glutarate-semialdehyde dehydrogenase: LOOC260_112170, LOOC260_121270.
Succinate semialdehyde => Succinate. Succinate semialdehyde + NADP+ + H2O <=> Succinate + NADPH + H+ (R00714, EC 1.2.1.16, 1.2.1.79). Catalysed by succinate-semialdehyde dehydrogenase / glutarate-semialdehyde dehydrogenase: LOOC260_112170, LOOC260_121270.
3,4-Dihydroxyphenylethyleneglycol <=> 3,4-Dihydroxymandelaldehyde. 3,4-Dihydroxyphenylethyleneglycol + NAD+ <=> 3,4-Dihydroxymandelaldehyde + NADH + H+ (R04880, EC 1.1.1.1). Catalysed by acetaldehyde dehydrogenase / alcohol dehydrogenase: adhE (LOOC260_120500); alcohol dehydrogenase, propanol-preferring: adh (LOOC260_107840), LOOC260_109130.
